Terpenoid backbone biosynthesis in unclassified Lachnoclostridium (metagenomic species pangenome msp_1236)
Subsystem of Gut microbiome atlas model msp_1236, a genome-scale metabolic model of unclassified Lachnoclostridium (metagenomic species pangenome msp_1236). It holds 13 reactions.
The model file names no subsystems; reactions are grouped by the subsystem or pathway that their identifiers have in BiGG, VMH, KEGG or MetaCyc, so a group may be only a fragment of its pathway.

- 2 NAD + CoA + Mevalonic acid <=> 2 NADH + 2 H+ + HMG-CoA in the cytosol. (R)-Mevalonate:NAD+ oxidoreductase (CoA-acetylating) (EC 1.1.1.88), no gene assigned.
- ATP + 5-phosphomevalonate <=> ADP + 5-diphosphomevalonate in the cytosol. ATP:(R)-5-phosphomevalonate phosphotransferase (EC 2.7.4.2), no gene assigned.
- ATP + 5-diphosphomevalonate => ADP + Phosphate + CO2 + Isopentenyldiphosphate in the cytosol. ATP:(R)-5-diphosphomevalonate carboxy-lyase (dehydrating) (EC 4.1.1.33), no gene assigned.
- Isopentenyldiphosphate <=> DMAPP in the cytosol. Isopentenyl-diphosphate delta3-delta2-isomerase (EC 5.3.3.2), no gene assigned.
- Isopentenyldiphosphate + DMAPP => PPi + Geranyldiphosphate in the cytosol. Dimethylallyl-diphosphate:isopentenyl-diphosphate (EC 2.5.1.1, 2.5.1.10, 2.5.1.29), no gene assigned.
- Isopentenyldiphosphate + Geranyldiphosphate => PPi + Farnesyldiphosphate in the cytosol. Geranyl-diphosphate:isopentenyl-diphosphate geranyltrans-transferase (EC 2.5.1.1, 2.5.1.10, 2.5.1.29), no gene assigned.
- Isopentenyldiphosphate + Farnesyldiphosphate => PPi + Geranylgeranyl diphosphate in the cytosol. trans,trans-Farnesyl-diphosphate:isopentenyl-diphosphate (EC 2.5.1.29), no gene assigned.
- 7 Isopentenyldiphosphate + Farnesyldiphosphate => 7 PPi + all trans Decaprenyl diphosphate in the cytosol. decaprenyl synthase (EC 2.5.1.91), no gene assigned.
- CTP + 2-C-methyl-D-erythritol4-phosphate <=> PPi + 4--cytidine5-diphospho-2-C-methyl-D-erythritol in the cytosol. CTP: 2-C-Methyl-D-erythritol 4-phosphate cytidylyltransferase (EC 2.7.7.60), no gene assigned.
- ATP + 4--cytidine5-diphospho-2-C-methyl-D-erythritol <=> ADP + 2-phospho-4--cytidine5-diphospho-2-C-methyl-D-erythritol in the cytosol. ATP: 4-(Cytidine 5'-diphospho)-2-C-methyl-D-erythritol (EC 2.7.1.148), no gene assigned.
- 2-C-methyl-D-erythritol2-4-cyclodiphosphate + 2 Reducedferredoxin <=> H2O + 1-Hydroxy-2-methyl-2-butenyl 4-diphosphate + 2 Oxidizedferredoxin in the cytosol. (E)-4-hydroxy-3-methylbut-2-en-1-yl-diphosphate:oxidized ferredoxinoxidoreductase (hydrating) (EC 1.17.7.1), no gene assigned.
- NADPH + H+ + 1-Hydroxy-2-methyl-2-butenyl 4-diphosphate => H2O + NADP + Isopentenyldiphosphate in the cytosol. isopentenyl-diphosphate:NAD(P)+ oxidoreductase (EC 1.17.1.2), no gene assigned.
- NADH + H+ + 1-Hydroxy-2-methyl-2-butenyl 4-diphosphate => H2O + NAD + DMAPP in the cytosol. 1-hydroxy-2-methyl-2-(E)-butenyl 4-diphosphate reductase (dmpp) (EC 1.17.1.2), no gene assigned.